A KEGG organism pathway
Organism: Hemiscyllium ocellatum (epaulette shark) (Eukaryotes > Animals > other Vertebrates > Cartilaginous fishes)
Genes are placed on KEGG's reference pathway by orthology. The organism may not use every step.

## Reactions
* 2-trans,6-trans-Farnesal => Farnesoic acid. 2-trans,6-trans-Farnesal + NAD+ + H2O <=> Farnesoic acid + NADH + H+ (R08146, EC 1.2.1.3). Catalysed by aldehyde dehydrogenase (NAD+): 132827074, 132830201, 132830589, 132831435.
* Cholesterol => 7-Dehydrocholesterol. Cholesterol + Oxygen + NADH + H+ <=> 7-Dehydrocholesterol + NAD+ + 2 H2O (R11007, EC 1.14.19.21). Catalysed by cholesterol 7-desaturase: zgc:92275 (132826018).
* Cholesterol => 7-Dehydrocholesterol. Cholesterol + Oxygen + NADPH + H+ <=> 7-Dehydrocholesterol + NADP+ + 2 H2O (R11008, EC 1.14.19.21). Catalysed by cholesterol 7-desaturase: zgc:92275.

Name of this pathway: Insect hormone biosynthesis - Hemiscyllium ocellatum (epaulette shark)
KEGG pathway hoc00981
Class: Metabolism > Metabolism of terpenoids and polyketides
